Pathway: D-Amino acid metabolism - Gemmobacter fulvus
KEGG pathway gfu00470
Organism: Gemmobacter fulvus (Prokaryotes > Bacteria > Alphaproteobacteria > Gemmobacter)
Derived from the reference map by orthology, which does not show that the pathway is active here.
Class: Metabolism > Metabolism of other amino acids

## Hydroxyproline degradation, trans-4-hydroxy-L-proline => 2-oxoglutarate (module M00948, partly present)
(1) Hydroxyproline <=> cis-4-Hydroxy-D-proline (R03296, EC 5.1.1.8). Catalysed by 4-hydroxyproline epimerase: KM031_16580.
(2) cis-4-Hydroxy-D-proline => 1-Pyrroline-4-hydroxy-2-carboxylate. Reaction R11428. No gene is listed for this step.
(3) 1-Pyrroline-4-hydroxy-2-carboxylate => 2,5-Dioxopentanoate. 1-Pyrroline-4-hydroxy-2-carboxylate + H2O <=> 2,5-Dioxopentanoate + Ammonia (R02280, EC 3.5.4.22). Catalysed by 1-pyrroline-4-hydroxy-2-carboxylate deaminase: KM031_16540.
(4) 2,5-Dioxopentanoate => 2-Oxoglutarate. 2,5-Dioxopentanoate + NADP+ + H2O <=> 2-Oxoglutarate + NADPH + H+ (R00264, EC 1.2.1.26). Catalysed by 2,5-dioxopentanoate dehydrogenase: KM031_16525, KM031_16550.

## Further reactions
- D-Arginine => 5-Guanidino-2-oxopentanoate. D-Arginine + Acceptor + H2O <=> 5-Guanidino-2-oxopentanoate + Ammonia + Reduced acceptor (R11018, EC 1.4.99.6). Catalysed by D-arginine dehydrogenase: KM031_13145.
- D-Ornithine <=> 5-Amino-2-oxopentanoic acid. D-Ornithine + 2-Oxo acid <=> 5-Amino-2-oxopentanoic acid + D-Amino acid (R02459, EC 2.6.1.21). Catalysed by D-alanine transaminase: KM031_11825.
- D-Arginine <=> 5-Guanidino-2-oxopentanoate. D-Arginine + 2-Oxo acid <=> 5-Guanidino-2-oxopentanoate + D-Amino acid (R02924, EC 2.6.1.21). Catalysed by D-alanine transaminase: KM031_11825.
- L-Alanine <=> D-Alanine (R00401, EC 5.1.1.1). Catalysed by alanine racemase: alr (KM031_00580).
- D-Alanine <=> Pyruvate. D-Alanine + 2-Oxoglutarate <=> Pyruvate + D-Glutamate (R01148, EC 2.6.1.21). Catalysed by D-alanine transaminase: KM031_11825.
- D-Alanine => D-Alanyl-D-alanine. ATP + 2 D-Alanine <=> ADP + Orthophosphate + D-Alanyl-D-alanine (R01150, EC 6.3.2.4). Catalysed by D-alanine-D-alanine ligase: KM031_13460.
- D-Alanine <=> Pyruvate. D-Amino acid + Pyruvate <=> 2-Oxo acid + D-Alanine (R01344, EC 2.6.1.21). Catalysed by D-alanine transaminase: KM031_11825.
- D-Alanine => O-D-Alanyl-poly(ribitol phosphate). ATP + D-Alanine + Poly(ribitol phosphate) <=> AMP + Diphosphate + O-D-Alanyl-poly(ribitol phosphate) (R02718, EC 6.1.1.13). Catalysed by D-alanine--poly(phosphoribitol) ligase subunit 1: KM031_16340, KM031_18485.
- D-Glutamine => D-Glutamate. D-Glutamine + H2O <=> D-Glutamate + Ammonia (R01579, EC 3.5.1.2). Catalysed by glutaminase: KM031_04900; phosphoribosylformylglycinamidine synthase subunit PurQ / glutaminase: purQ (KM031_03595).
- D-Glutamate => UDP-N-acetylmuramoyl-L-alanyl-D-glutamate. ATP + UDP-N-acetylmuramoyl-L-alanine + D-Glutamate <=> ADP + Orthophosphate + UDP-N-acetylmuramoyl-L-alanyl-D-glutamate (R02783, EC 6.3.2.9). Catalysed by UDP-N-acetylmuramoylalanine--D-glutamate ligase: KM031_04795.
- L-Glutamate <=> D-Glutamate (R00260, EC 5.1.1.3). Catalysed by glutamate racemase: murI (KM031_01440).
- D-Phenylalanine => Phenylpyruvate. D-Phenylalanine + H2O + Quinone <=> Phenylpyruvate + Ammonia + Hydroquinone (R01374, EC 1.4.5.1). Catalysed by D-amino-acid dehydrogenase: KM031_10860.
- D-Phenylalanine <=> Phenylpyruvate. D-Phenylalanine + 2-Oxoglutarate <=> Phenylpyruvate + D-Glutamate (R01582, EC 2.6.1.21). Catalysed by D-alanine transaminase: KM031_11825.
- L-Proline <=> D-Proline (R01255, EC 5.1.1.4). Catalysed by proline racemase: KM031_15875.
- LL-2,6-Diaminoheptanedioate <=> meso-2,6-Diaminoheptanedioate (R02735, EC 5.1.1.7). Catalysed by diaminopimelate epimerase: dapF (KM031_10550).
- meso-2,6-Diaminoheptanedioate => L-Lysine. meso-2,6-Diaminoheptanedioate <=> L-Lysine + CO2 (R00451, EC 4.1.1.20). Catalysed by diaminopimelate decarboxylase: lysA (KM031_10425), lysA (KM031_11870), KM031_18460.
- D-Lysine => 6-Amino-2-oxohexanoate. D-Lysine + 2-Oxo acid <=> 6-Amino-2-oxohexanoate + D-Amino acid (R02851, EC 2.6.1.21). Catalysed by D-alanine transaminase: KM031_11825.

## Compounds on the reference map, across all species
Pyruvate; L-Glutamate; 2-Oxoglutarate; Oxaloacetate; Glycine; L-Alanine; L-Lysine; L-Aspartate; L-Arginine; L-Glutamine; L-Serine; L-Methionine; L-Ornithine; L-Phenylalanine; Acetaldehyde; L-Cysteine; D-Alanine; Putrescine; L-Histidine; L-Proline; Phenylpyruvate; L-Threonine; D-Glutamate; D-Aspartate; 5-Aminopentanoate; 2,5-Dioxopentanoate; D-Ornithine; N-Acetyl-L-glutamate; LL-2,6-Diaminoheptanedioate; meso-2,6-Diaminoheptanedioate; UDP-N-acetylmuramoyl-L-alanyl-D-glutamate; D-Lysine; D-Serine; D-Proline; D-Arginine; D-Cysteine; D-Glutamine; D-Threonine; D-Methionine; D-Alanyl-D-alanine; 5-Amino-2-oxopentanoic acid; Hydroxyproline; 4-Methylthio-2-oxobutanoic acid; Bacitracin; Cadaverine; D-Lombricine; 5-Oxo-D-proline; D-Phenylalanine; N-Phospho-D-lombricine; 6-Amino-2-oxohexanoate; 2-Amino-4-oxopentanoic acid; cis-4-Hydroxy-D-proline; 1-Pyrroline-2-carboxylate; 5-Guanidino-2-oxopentanoate; 5-D-Glutamyl-D-glutamyl-peptide; (2R,4S)-2,4-Diaminopentanoate; O-D-Alanyl-poly(ribitol phosphate); 1-Pyrroline-4-hydroxy-2-carboxylate; D-Alanyl-alanyl-poly(glycerolphosphate); (2R,5S)-2,5-Diaminohexanoate; N-Acetyl-D-phenylalanine; 2-Amino-5-oxohexanoate; Linatine; 2-Oxo-4-hydroxy-5-aminovalerate; Pyrrole-2-carboxylate; D-Histidine; Staphylopine; (2S)-2-Amino-4-{[(1R)-1-carboxy-2-(1H-imidazol-4-yl)ethyl]amino}butanoate; N-Acetyl-D-glutamate

## Related pathways
- Glycolysis / Gluconeogenesis; Citrate cycle (TCA cycle); Alanine, aspartate and glutamate metabolism; Glycine, serine and threonine metabolism; Cysteine and methionine metabolism; Lysine biosynthesis; Lysine degradation; Arginine and proline metabolism; Histidine metabolism; Phenylalanine metabolism; Peptidoglycan biosynthesis; Pyruvate metabolism
